Litaf
Organism: Rattus norvegicus (translated from human by orthology)
Identifier: P0C0T0
Protein name: Lipopolysaccharide-induced tumor necrosis factor-alpha factor homolog

Regulation collected from pathway and interaction resources:
- Signalling regulators without a cited paper, each inhibits Litaf: A0A096MKC2, A6JX77, Slpi, Slpi-ps1 [Wang]
- Tp53 (Cellular tumor antigen p53) induces transcription of Litaf [ExTRI, GEREDB, PAZAR, ReMap, RegNetwork, TFactS, TRED, DoRothEA confidence A; PMID 10321740, 15197774, 17283168, 21836606]
- Bcl6 represses transcription of Litaf [ExTRI, ReMap, SIGNOR, TRRUST, DoRothEA confidence A; PMID 23795761]
- Foxp3 regulates transcription of Litaf [HTRIdb; PMID 20554955]
- Binding partners, no direction known: A0A0G2JUH9 [HINT, IntAct; PMID 25910212, 25416956]; Bag3 [HuRI, IntAct; PMID 25416956, 31515488, 32296183]; Comt [HPRD, SPIKE; PMID 16169070]; Hgs [HINT, IntAct; PMID 25910212, 25416956, 31515488]; Hip1 [HuRI, IntAct; PMID 32296183, 32814053]; Hpcal1 [HuRI, IntAct; PMID 32296183]; Hpcal4 [HINT, HuRI, IntAct; PMID 33961781, 32296183]; Nedd4 [BioGRID, HINT, HPRD, IntAct; PMID 27927196, 16118794, 33961781, 11042109]; Radil [HPRD, SPIKE; PMID 16169070]; Reep6 [HINT, HuRI, IntAct; PMID 25910212, 25416956, 31515488]; Stam2 [HINT, HuRI, IntAct; PMID 25910212, 25416956, 31515488, 32296183]; Ubqln1 [HINT, IntAct; PMID 25910212, 25416956]; Wwox [HINT, HuRI, IntAct, Lit-BM-17; PMID 15064722]